Organism: Thetidibacter halocola. Proteins placed by automatic annotation (unreviewed entries).

Sub-pathway: phosphatidylglycerol from CDP-diacylglycerol
Step 2 of 2: phosphatidylglycerophosphatase (EC 3.1.3.27). Genes: KB874_02545 (A0A8J8B6X8)
  a 1,2-diacyl-sn-glycero-3-phospho-(1'-sn-glycero-3'-phosphate) + H2O = a 1,2-diacyl-sn-glycero-3-phospho-(1'-sn-glycerol) + phosphate [RHEA:33751]

Pathway: phosphatidylglycerol biosynthesis (phospholipid metabolism) in Thetidibacter halocola.
